Pathway: Phenylalanine, tyrosine and tryptophan biosynthesis - Streptomyces okerensis
KEGG pathway soke00400
Organism: Streptomyces okerensis (Prokaryotes > Bacteria > Actinomycetota > Streptomyces)
The steps and any description are KEGG's general ones. This genome's genes are matched to them by orthology.
Only part of this genome's gene assignments is listed here.
Class: Metabolism > Amino acid metabolism

[Shikimate pathway, phosphoenolpyruvate + erythrose-4P => chorismate (module M00022, partly present)]
(1) Phosphoenolpyruvate + D-Erythrose 4-phosphate => 2-Dehydro-3-deoxy-D-arabino-heptonate 7-phosphate. Phosphoenolpyruvate + D-Erythrose 4-phosphate + H2O <=> 2-Dehydro-3-deoxy-D-arabino-heptonate 7-phosphate + Orthophosphate (R01826, EC 2.5.1.54). Catalysed by 3-deoxy-7-phosphoheptulonate synthase: ACE1N8_24000.
(2) 2-Dehydro-3-deoxy-D-arabino-heptonate 7-phosphate => 3-Dehydroquinate. 2-Dehydro-3-deoxy-D-arabino-heptonate 7-phosphate <=> 3-Dehydroquinate + Orthophosphate (R03083, EC 4.2.3.4). Catalysed by shikimate kinase / 3-dehydroquinate synthase: aroB (ACE1N8_05920).
(3) 3-Dehydroquinate <=> 3-Dehydroshikimate. 3-Dehydroquinate <=> 3-Dehydroshikimate + H2O (R03084, EC 4.2.1.10). Catalysed by 3-dehydroquinate dehydratase II: aroQ (ACE1N8_08420).
(4) 3-Dehydroshikimate <=> Shikimate. Reaction R02413.
(5) Shikimate => Shikimate 3-phosphate. ATP + Shikimate <=> ADP + Shikimate 3-phosphate (R02412, EC 2.7.1.71). Catalysed by shikimate kinase / 3-dehydroquinate synthase: aroB.
(6) Shikimate 3-phosphate <=> 5-O-(1-Carboxyvinyl)-3-phosphoshikimate. Phosphoenolpyruvate + Shikimate 3-phosphate <=> Orthophosphate + 5-O-(1-Carboxyvinyl)-3-phosphoshikimate (R03460, EC 2.5.1.19). Catalysed by 3-phosphoshikimate 1-carboxyvinyltransferase: aroA (ACE1N8_23505).
(7) 5-O-(1-Carboxyvinyl)-3-phosphoshikimate => Chorismate. 5-O-(1-Carboxyvinyl)-3-phosphoshikimate <=> Chorismate + Orthophosphate (R01714, EC 4.2.3.5). Catalysed by chorismate synthase: aroC (ACE1N8_05925).

[Phenylalanine biosynthesis, chorismate => phenylpyruvate => phenylalanine (module M00024, partly present)]
(1) Chorismate <=> Prephenate (R01715, EC 5.4.99.5). Catalysed by chorismate mutase: ACE1N8_08745; chorismate mutase: ACE1N8_21490; chorismate mutase: aroH (ACE1N8_07290), aroH (ACE1N8_24005).
(2) Prephenate => Phenylpyruvate. Prephenate <=> Phenylpyruvate + H2O + CO2 (R01373, EC 4.2.1.51). Catalysed by prephenate dehydratase: pheA (ACE1N8_17160), pheA (ACE1N8_23995).
(3) Phenylpyruvate <=> L-Phenylalanine. Reaction R00694.

[Further reactions]
- Indoleglycerol phosphate <=> L-Tryptophan. L-Serine + Indoleglycerol phosphate <=> L-Tryptophan + D-Glyceraldehyde 3-phosphate + H2O (R02722, EC 4.2.1.20). Catalysed by tryptophan synthase alpha chain: trpA (ACE1N8_08835); tryptophan synthase beta chain: trpB (ACE1N8_08840).
- L-Arogenate => L-Phenylalanine. L-Arogenate <=> L-Phenylalanine + H2O + CO2 (R00691, EC 4.2.1.51). Catalysed by prephenate dehydratase: pheA.
- Indoleglycerol phosphate <=> Indole. Indoleglycerol phosphate <=> Indole + D-Glyceraldehyde 3-phosphate (R02340, EC 4.2.1.20). Catalysed by tryptophan synthase alpha chain: trpA; tryptophan synthase beta chain: trpB.
- Indole => L-Tryptophan. L-Serine + Indole <=> L-Tryptophan + H2O (R00674, EC 4.2.1.20). Catalysed by tryptophan synthase alpha chain: trpA; tryptophan synthase beta chain: trpB.

[Modules complete in this genome]
- Tryptophan biosynthesis, chorismate => tryptophan (M00023)
